Organism: Durio zibethinus
Source: MapMan bin assignment (PLAZA 5.0)

Anthranilate synthase heterodimer (5):
Duzib114G0163, Duzib268G0992, Duzib168G0994, Duzib170G1019, Duzib248G0975

Anthranilate phosphoribosyltransferase (1):
Duzib205G1868

Phosphoribosyanthranilate isomerase (1):
Duzib128G0549

Indole-3-glycerol phosphate synthase (1):
Duzib138G0143

Synthase heterodimer (3):
Duzib138G1882, Duzib213G0207, Duzib268G0665

MapMan bin: Amino acid metabolism > biosynthesis > shikimate family > tryptophan
Identifier: 4.1.5.3
Parent bin: Amino acid metabolism > biosynthesis > shikimate family
Child terms with annotated genes: Amino acid metabolism > biosynthesis > shikimate family > tryptophan > anthranilate synthase heterodimer (5); Amino acid metabolism > biosynthesis > shikimate family > tryptophan > anthranilate phosphoribosyltransferase (1); Amino acid metabolism > biosynthesis > shikimate family > tryptophan > phosphoribosyanthranilate isomerase (1); Amino acid metabolism > biosynthesis > shikimate family > tryptophan > indole-3-glycerol phosphate synthase (1); Amino acid metabolism > biosynthesis > shikimate family > tryptophan > tryptophan synthase heterodimer (3)
